Pentose phosphate pathway in Geobacter pickeringii G13
Subsystem of EMBL GEMs Geobacter pickeringii G13, a genome-scale metabolic model of Geobacter pickeringii G13. It holds 8 reactions and 10 genes.
The model file names no subsystems; reactions are grouped by the subsystem or pathway that their identifiers have in BiGG, VMH, KEGG or MetaCyc, so a group may be only a fragment of its pathway.

- D-Glucose 6-phosphate + NADP+ <-> 6-phospho-D-glucono-1,5-lactone + H+ + NADPH in the cytosol. Glucose 6-phosphate dehydrogenase (EC 1.1.1.49), encoded by WP_039742040.1.
- 6-phospho-D-glucono-1,5-lactone + H2O -> 6-Phospho-D-gluconate + H+ in the cytosol. 6-phosphogluconolactonase (EC 3.1.1.31), encoded by WP_039742047.1.
- 6-Phospho-D-gluconate + NADP+ -> CO2 + NADPH + D-Ribulose 5-phosphate in the cytosol. Phosphogluconate dehydrogenase (EC 1.1.1.44), encoded by WP_039742036.1.
- D-Ribulose 5-phosphate <-> D-Xylulose 5-phosphate in the cytosol. Ribulose 5-phosphate 3-epimerase (EC 5.1.3.1), encoded by WP_039739461.1.
- Alpha-D-Ribose 5-phosphate + D-Xylulose 5-phosphate <-> Glyceraldehyde 3-phosphate + Sedoheptulose 7-phosphate in the cytosol. Transketolase (EC 2.2.1.1), encoded by WP_039742034.1 or (WP_084201324.1 and WP_084201475.1).
- Glyceraldehyde 3-phosphate + Sedoheptulose 7-phosphate <-> D-Erythrose 4-phosphate + D-Fructose 6-phosphate in the cytosol. Transaldolase (EC 2.2.1.2), encoded by WP_039740317.1.
- D-Erythrose 4-phosphate + D-Xylulose 5-phosphate <-> D-Fructose 6-phosphate + Glyceraldehyde 3-phosphate in the cytosol. Transketolase (EC 2.2.1.1), encoded by WP_039742034.1 or (WP_084201324.1 and WP_084201475.1).
- Alpha-D-Ribose 5-phosphate <-> D-Ribulose 5-phosphate in the cytosol. Ribose-5-phosphate isomerase (EC 5.3.1.6), encoded by WP_039741960.1 or WP_052263362.1.